1769779.3 (emmamglass/ProbioticsAndWomensHealth): Lysine biosynthesis
Organism: Microbulbifer aggregans
13 reactions and 22 genes.
The model file names no subsystems; reactions are grouped by the subsystem or pathway that their identifiers have in BiGG, VMH, KEGG or MetaCyc, so a group may be only a fragment of its pathway.
The model names genes by KEGG entries, such as micc:AUP74_01609. These are probably homologs, not this organism's own genes.

1. (S)-2,3,4,5-tetrahydropyridine-2,6-dicarboxylate:NAD(P)+ oxidoreductase, EC 1.3.1.26
   tetrahydrodipicolinate + NAD <-> Dihydrodipicolinate + NADH + H+  (cytosol)
   Genes: micc:AUP74_01609

2. (S)-2,3,4,5-tetrahydropyridine-2,6-dicarboxylate:NAD(P)+ oxidoreductase, EC 1.3.1.26
   NADP + tetrahydrodipicolinate <-> NADPH + H+ + Dihydrodipicolinate  (cytosol)
   Genes: micc:AUP74_01609

3. LysW:L-2-aminoadipate ligase (ADP-forming), EC 6.3.2.-, 6.3.2.43
   C-terminal L-glutamo group(2-) + ATP + L-2-Aminoadipate <-> C-terminal-L-glutamyl-gamma-L-alpha-aminoadipate(3-) + ADP + Phosphate + H+  (cytosol)
   Genes: ase:ACPL_7493

4. N6-(L-1,3-Dicarboxypropyl)-L-Lysine:Nad+ Oxidoreductase (L-Lysine-Forming), EC 1.5.1.7
   Saccharopine + H2O + NAD <-> NADH + 2-Oxoglutarate + L-Lysine + H+  (cytosol)
   Genes: micc:AUP74_01210 or msm:MSMEG_4632

5. 2-Aminoadipic Aminotransferase, EC 2.6.1.39
   L-2-Aminoadipate + 2-Oxoglutarate <-> 2-Oxoadipate + L-Glutamate  (cytosol)
   Genes: kfv:AS188_05075 or sus:Acid_0291 or kbs:EPA93_02230

6. N-Succinyl-L-2,6-Diaminoheptanedioate:2-Oxoglutarate Amino-Transferase, EC 2.6.1.17
   N-Succinyl-L-2,6-diaminopimelate + 2-Oxoglutarate <-> N-Succinyl-L-2-amino-6-oxopimelate + L-Glutamate  (cytosol)
   Genes: micc:AUP74_03265 or micc:AUP74_03156

7. Succinyl-Coa:2,3,4,5-Tetrahydropyridine-2,6-Dicarboxylate N-Succinyltransferase, EC 2.3.1.117
   H2O + Succinyl-CoA + tetrahydrodipicolinate <-> N-Succinyl-L-2-amino-6-oxopimelate + CoA  (cytosol)
   Genes: micc:AUP74_03159 or slau:SLA_1436

8. Acetyl-CoA:L-2,3,4,5-tetrahydrodipicolinate N2-acetyltransferase, EC 2.3.1.89
   H2O + Acetyl-CoA + tetrahydrodipicolinate <-> L-2-Acetamido-6-oxopimelate + CoA  (cytosol)
   Genes: fri:FraEuI1c_6084 or fsy:FsymDg_1057

9. N-Succinyl-LL-2,6-diaminoheptanedioate amidohydrolase, EC 3.5.1.18
   N-Succinyl-L-2,6-diaminopimelate + H2O <-> Succinate + LL-2,6-Diaminopimelate  (cytosol)
   Genes: micc:AUP74_03160

10. DAPE, EC 5.1.1.7
   LL-2,6-Diaminopimelate <-> meso-2,6-Diaminopimelate  (cytosol)
   Genes: micc:AUP74_01104

11. Udp-N-Acetylmuramoyl-L-Alanyl-D-Glutamate:(L)-Meso-2,6-Diaminoheptanedioate Gamma-Ligase (Adp-Forming), EC 6.3.2.13
   meso-2,6-Diaminopimelate + UDP-N-acetylmuramoyl-L-alanyl-D-glutamate + ATP -> UDP-N-acetylmuramoyl-L-alanyl-D-gamma-glutamyl-meso-2-6-diaminopimelate + ADP + Phosphate + H+  (cytosol)
   Genes: micc:AUP74_03375

12. UDP-N-acetylmuramoyl-L-alanyl-D-glutamyl-meso-2,6-diaminopimeloyl-D-alanyl-D-alanine synthetase, EC 6.3.2.10, 6.3.2.15
   Ala-Ala + UDP-N-acetylmuramoyl-L-alanyl-D-gamma-glutamyl-meso-2-6-diaminopimelate + ATP <-> UDP-N-acetylmuramoyl-L-alanyl-D-glutamyl-6-carboxy-L-lysyl-D-alanyl- D-alanine + ADP + Phosphate + H+  (cytosol)
   Genes: hmo:HM1_1592 or micc:AUP74_03374 or net:Neut_0908 or mmc:Mmcs_4665 or halk:CUU95_12670

13. DAP-decarboxylase, EC 4.1.1.20
   H+ + meso-2,6-Diaminopimelate -> CO2 + L-Lysine  (cytosol)
   Genes: micc:AUP74_01105